Glutathione metabolism in Brettanomyces nanus

Class: Sulfur metabolism. Proteins placed by automatic annotation (unreviewed entries).

Member: glutathione gamma-glutamate hydrolase (EC 3.4.19.13); gamma-glutamyltransferase (EC 2.3.2.2). Genes: FOA43_004042 (A0A875RQD9)
  glutathione + H2O = L-cysteinylglycine + L-glutamate [RHEA:28807]
  an N-terminal (5-L-glutamyl)-[peptide] + an alpha-amino acid = 5-L-glutamyl amino acid + an N-terminal L-alpha-aminoacyl-[peptide] [RHEA:23904]
  an S-substituted glutathione + H2O = an S-substituted L-cysteinylglycine + L-glutamate [RHEA:59468]
